Peptidoglycan biosynthesis in Bacteroides faecichinchillae

Class: Cell wall biogenesis. Proteins placed by automatic annotation (unreviewed entries).

Member: D-alanine--D-alanine ligase (EC 6.3.2.4). Genes: ddl (SAMN05444349_103109, A0A1M4UDN7)
  2 D-alanine + ATP = D-alanyl-D-alanine + ADP + phosphate + H(+) [RHEA:11224]
Member: UDP-N-acetylmuramate dehydrogenase (EC 1.3.1.98). Genes: murB (SAMN05444349_13913, A0A1M5EX39)
  UDP-N-acetyl-alpha-D-muramate + NADP(+) = UDP-N-acetyl-3-O-(1-carboxyvinyl)-alpha-D-glucosamine + NADPH + H(+) [RHEA:12248]
Member: glutamate racemase (EC 5.1.1.3). Genes: murI (SAMN05444349_103122, A0A1M4UFC0)
  L-glutamate = D-glutamate [RHEA:12813]
Member: UDP-N-acetylmuramoyl-L-alanine--D-glutamate ligase (EC 6.3.2.9). Genes: murD (SAMN05444349_11390, A0A1M4ZVA0)
  UDP-N-acetyl-alpha-D-muramoyl-L-alanine + D-glutamate + ATP = UDP-N-acetyl-alpha-D-muramoyl-L-alanyl-D-glutamate + ADP + phosphate + H(+) [RHEA:16429]
Member: UDP-N-acetylglucosamine 1-carboxyvinyltransferase (EC 2.5.1.7). Genes: murA (SAMN05444349_110132, A0A1M4YJR0)
  phosphoenolpyruvate + UDP-N-acetyl-alpha-D-glucosamine = UDP-N-acetyl-3-O-(1-carboxyvinyl)-alpha-D-glucosamine + phosphate [RHEA:18681]
Member: UDP-N-acetylmuramate--L-alanine ligase (EC 6.3.2.8). Genes: murC (SAMN05444349_11387, A0A1M4ZTT7)
  UDP-N-acetyl-alpha-D-muramate + L-alanine + ATP = UDP-N-acetyl-alpha-D-muramoyl-L-alanine + ADP + phosphate + H(+) [RHEA:23372]
Member: UDP-N-acetylmuramoyl-L-alanyl-D-glutamate--2,6-diaminopimelate ligase (EC 6.3.2.13). Genes: murE (SAMN05444349_11392, A0A1M4ZUT9)
  UDP-N-acetyl-alpha-D-muramoyl-L-alanyl-D-glutamate + meso-2,6-diaminopimelate + ATP = UDP-N-acetyl-alpha-D-muramoyl-L-alanyl-gamma-D-glutamyl-meso-2,6-diaminopimelate + ADP + phosphate + H(+) [RHEA:23676]
Member: peptidoglycan glycosyltransferase (EC 2.4.99.28). Genes: mtgA (SAMN05444349_12441, A0A1M5CGW4)
  [GlcNAc-(1->4)-Mur2Ac(oyl-L-Ala-gamma-D-Glu-L-Lys-D-Ala-D-Ala)](n)-di-trans,octa-cis-undecaprenyl diphosphate + beta-D-GlcNAc-(1->4)-Mur2Ac(oyl-L-Ala-gamma-D-Glu-L-Lys-D-Ala-D-Ala)-di-trans,octa-cis-undecaprenyl diphosphate = [GlcNAc-(1->4)-Mur2Ac(oyl-L-Ala-gamma-D-Glu-L-Lys-D-Ala-D-Ala)](n+1)-di-trans,octa-cis-undecaprenyl diphosphate + di-trans,octa-cis-undecaprenyl diphosphate + H(+) [RHEA:23708]
Member: UDP-N-acetylmuramoyl-tripeptide--D-alanyl-D-alanine ligase (EC 6.3.2.10). Genes: murF (SAMN05444349_10366, A0A1M4U962)
  D-alanyl-D-alanine + UDP-N-acetyl-alpha-D-muramoyl-L-alanyl-gamma-D-glutamyl-meso-2,6-diaminopimelate + ATP = UDP-N-acetyl-alpha-D-muramoyl-L-alanyl-gamma-D-glutamyl-meso-2,6-diaminopimeloyl-D-alanyl-D-alanine + ADP + phosphate + H(+) [RHEA:28374]
Member: phospho-N-acetylmuramoyl-pentapeptide-transferase (EC 2.7.8.13). Genes: mraY (SAMN05444349_11391, A0A1M4ZUE1)
  UDP-N-acetyl-alpha-D-muramoyl-L-alanyl-gamma-D-glutamyl-meso-2,6-diaminopimeloyl-D-alanyl-D-alanine + di-trans,octa-cis-undecaprenyl phosphate = di-trans,octa-cis-undecaprenyl diphospho-N-acetyl-alpha-D-muramoyl-L-alanyl-D-glutamyl-meso-2,6-diaminopimeloyl-D-alanyl-D-alanine + UMP [RHEA:28386]
Member: undecaprenyldiphospho-muramoylpentapeptide beta-N-acetylglucosaminyltransferase (EC 2.4.1.227). Genes: murG (SAMN05444349_11388, A0A1M4ZTW0)
  di-trans,octa-cis-undecaprenyl diphospho-N-acetyl-alpha-D-muramoyl-L-alanyl-D-glutamyl-meso-2,6-diaminopimeloyl-D-alanyl-D-alanine + UDP-N-acetyl-alpha-D-glucosamine = di-trans,octa-cis-undecaprenyl diphospho-[N-acetyl-alpha-D-glucosaminyl-(1->4)]-N-acetyl-alpha-D-muramoyl-L-alanyl-D-glutamyl-meso-2,6-diaminopimeloyl-D-alanyl-D-alanine + UDP + H(+) [RHEA:31227]
Other members. Genes: SAMN05444349_13625 (A0A1M5ENC8)
